MapMan bin: Protein homeostasis > ubiquitin-proteasome system > ubiquitin-fold protein conjugation > ubiquitin conjugation (ubiquitylation) > ubiquitin-ligase E3 activities > RBR-type E3 ligase activities > plant-specific E3 ubiquitin ligase (RSL/RFA)
Species: Fragaria vesca
Database: MapMan bin assignment (PLAZA 5.0)
Identifier: 19.2.2.1.4.4.4
Parent bin: Protein homeostasis > ubiquitin-proteasome system > ubiquitin-fold protein conjugation > ubiquitin conjugation (ubiquitylation) > ubiquitin-ligase E3 activities > RBR-type E3 ligase activities

Genes assigned to this bin (15):
FvH4_1g09500, FvH4_3g00870, FvH4_1g09452, FvH4_1g09420, FvH4_1g09490, FvH4_3g33450, FvH4_1g09451, FvH4_6g27960, FvH4_3g03010, FvH4_1g09454, FvH4_7g07220, FvH4_3g12010, FvH4_3g33480, FvH4_6g35700, FvH4_1g09510
